Polyketide sugar unit biosynthesis - Ancylobacter pratisalsi
KEGG pathway apra00523
Organism: Ancylobacter pratisalsi (Prokaryotes > Bacteria > Alphaproteobacteria > Ancylobacter)
The steps and any description are KEGG's general ones. This genome's genes are matched to them by orthology.
Class: Metabolism > Metabolism of terpenoids and polyketides

dTDP-L-Rha biosynthesis, Glc-1P => dTDP-L-Rha (module M00793, complete in this genome):
(1) D-Glucose 1-phosphate => dTDP-glucose. dTTP + D-Glucose 1-phosphate <=> Diphosphate + dTDP-glucose (R02328, EC 2.7.7.24). Catalysed by glucose-1-phosphate thymidylyltransferase: rfbA (G3A50_12725).
(2) dTDP-glucose => dTDP-4-oxo-6-deoxy-D-glucose. dTDP-glucose <=> dTDP-4-oxo-6-deoxy-D-glucose + H2O (R06513, EC 4.2.1.46). Catalysed by dTDP-glucose 4,6-dehydratase: rfbB (G3A50_12715).
(3) dTDP-4-oxo-6-deoxy-D-glucose <=> dTDP-4-dehydro-beta-L-rhamnose (R06514, EC 5.1.3.13). Catalysed by dTDP-4-dehydrorhamnose 3,5-epimerase: rfbC (G3A50_12710).
(4) dTDP-4-dehydro-beta-L-rhamnose => dTDP-L-rhamnose. dTDP-L-rhamnose + NADP+ <=> dTDP-4-dehydro-beta-L-rhamnose + NADPH + H+ (R02777, EC 1.1.1.133). Catalysed by dTDP-4-dehydrorhamnose reductase: rfbD (G3A50_12720).

Modules complete in this genome:
* dTDP-L-Rha biosynthesis, Glc-1P => dTDP-L-Rha (M00793)
